Pathway: Terpenoid backbone biosynthesis - Lysinibacillus pakistanensis
KEGG pathway lpak00900
Organism: Lysinibacillus pakistanensis (Prokaryotes > Bacteria > Bacilli > Lysinibacillus)
Genes are placed on KEGG's reference pathway by orthology. The organism may not use every step.
Class: Metabolism > Metabolism of terpenoids and polyketides

[C5 isoprenoid biosynthesis, non-mevalonate pathway (module M00096, partly present)]
1. D-Glyceraldehyde 3-phosphate + Pyruvate <=> 1-Deoxy-D-xylulose 5-phosphate. Pyruvate + D-Glyceraldehyde 3-phosphate <=> 1-Deoxy-D-xylulose 5-phosphate + CO2 (R05636, EC 2.2.1.7). Catalysed by 1-deoxy-D-xylulose-5-phosphate synthase: GDS87_15145.
2. 1-Deoxy-D-xylulose 5-phosphate => 2-C-Methyl-D-erythritol 4-phosphate. 2-C-Methyl-D-erythritol 4-phosphate + NADP+ <=> 1-Deoxy-D-xylulose 5-phosphate + NADPH + H+ (R05688, EC 1.1.1.267). Catalysed by 1-deoxy-D-xylulose-5-phosphate reductoisomerase: GDS87_05525.
3. 2-C-Methyl-D-erythritol 4-phosphate => 4-(Cytidine 5'-diphospho)-2-C-methyl-D-erythritol. 2-C-Methyl-D-erythritol 4-phosphate + CTP <=> 4-(Cytidine 5'-diphospho)-2-C-methyl-D-erythritol + Diphosphate (R05633, EC 2.7.7.60). Catalysed by 2-C-methyl-D-erythritol 4-phosphate cytidylyltransferase: ispD (GDS87_23645).
4. 4-(Cytidine 5'-diphospho)-2-C-methyl-D-erythritol => 2-Phospho-4-(cytidine 5'-diphospho)-2-C-methyl-D-erythritol. 4-(Cytidine 5'-diphospho)-2-C-methyl-D-erythritol + ATP <=> 2-Phospho-4-(cytidine 5'-diphospho)-2-C-methyl-D-erythritol + ADP (R05634, EC 2.7.1.148). Catalysed by 4-diphosphocytidyl-2-C-methyl-D-erythritol kinase: GDS87_00365.
5. 2-Phospho-4-(cytidine 5'-diphospho)-2-C-methyl-D-erythritol => 2-C-Methyl-D-erythritol 2,4-cyclodiphosphate. 2-Phospho-4-(cytidine 5'-diphospho)-2-C-methyl-D-erythritol <=> 2-C-Methyl-D-erythritol 2,4-cyclodiphosphate + CMP (R05637, EC 4.6.1.12). Catalysed by 2-C-methyl-D-erythritol 2,4-cyclodiphosphate synthase: GDS87_23635.
6. 2-C-Methyl-D-erythritol 2,4-cyclodiphosphate => 1-Hydroxy-2-methyl-2-butenyl 4-diphosphate. 2-C-Methyl-D-erythritol 2,4-cyclodiphosphate + 2 Reduced ferredoxin <=> 1-Hydroxy-2-methyl-2-butenyl 4-diphosphate + H2O + 2 Oxidized ferredoxin (R08689, EC 1.17.7.1). Catalysed by (E)-4-hydroxy-3-methylbut-2-enyl-diphosphate synthase: ispG (GDS87_15765). Alternatively: 1-Hydroxy-2-methyl-2-butenyl 4-diphosphate + H2O + Oxidized flavodoxin <=> 2-C-Methyl-D-erythritol 2,4-cyclodiphosphate + Reduced flavodoxin (R10859, EC 1.17.7.3). Catalysed by (E)-4-hydroxy-3-methylbut-2-enyl-diphosphate synthase: ispG.
7. 1-Hydroxy-2-methyl-2-butenyl 4-diphosphate => Isopentenyl diphosphate. 1-Hydroxy-2-methyl-2-butenyl 4-diphosphate + 2 Reduced ferredoxin + 2 H+ <=> Isopentenyl diphosphate + 2 Oxidized ferredoxin + H2O (R05884, EC 1.17.7.4). Catalysed by 4-hydroxy-3-methylbut-2-en-1-yl diphosphate reductase: GDS87_15950.
8. Isopentenyl diphosphate <=> Dimethylallyl diphosphate. Reaction R01123. No gene is listed for this step.

[C10-C20 isoprenoid biosynthesis, bacteria (module M00364, partly present)]
1. Dimethylallyl diphosphate + Isopentenyl diphosphate => Geranyl diphosphate. Dimethylallyl diphosphate + Isopentenyl diphosphate <=> Diphosphate + Geranyl diphosphate (R01658, EC 2.5.1.1). Catalysed by geranylgeranyl diphosphate synthase, type II: GDS87_15150.
2. Geranyl diphosphate + Isopentenyl diphosphate => trans,trans-Farnesyl diphosphate. Geranyl diphosphate + Isopentenyl diphosphate <=> Diphosphate + trans,trans-Farnesyl diphosphate (R02003, EC 2.5.1.10). Catalysed by geranylgeranyl diphosphate synthase, type II: GDS87_15150.
3. trans,trans-Farnesyl diphosphate + Isopentenyl diphosphate => Geranylgeranyl diphosphate. trans,trans-Farnesyl diphosphate + Isopentenyl diphosphate <=> Diphosphate + Geranylgeranyl diphosphate (R02061, EC 2.5.1.29). Catalysed by geranylgeranyl diphosphate synthase, type II: GDS87_15150.

[Further reactions]
  Acetyl-CoA <=> Acetoacetyl-CoA. 2 Acetyl-CoA <=> CoA + Acetoacetyl-CoA (R00238, EC 2.3.1.9). Catalysed by acetyl-CoA C-acetyltransferase: GDS87_01740, GDS87_02745, GDS87_06170.
  1-Hydroxy-2-methyl-2-butenyl 4-diphosphate => Dimethylallyl diphosphate. Dimethylallyl diphosphate + 2 Oxidized ferredoxin + H2O <=> 1-Hydroxy-2-methyl-2-butenyl 4-diphosphate + 2 Reduced ferredoxin + 2 H+ (R08210, EC 1.17.7.4). Catalysed by 4-hydroxy-3-methylbut-2-en-1-yl diphosphate reductase: GDS87_15950.
  trans,trans-Farnesyl diphosphate => di-trans,poly-cis-Undecaprenyl diphosphate. trans,trans-Farnesyl diphosphate + 8 Isopentenyl diphosphate <=> di-trans,poly-cis-Undecaprenyl diphosphate + 8 Diphosphate (R06447, EC 2.5.1.31). Catalysed by undecaprenyl diphosphate synthase: GDS87_05515.
  trans,trans-Farnesyl diphosphate => all-trans-Heptaprenyl diphosphate. trans,trans-Farnesyl diphosphate + 4 Isopentenyl diphosphate <=> all-trans-Heptaprenyl diphosphate + 4 Diphosphate (R09247, EC 2.5.1.30). Catalysed by heptaprenyl diphosphate synthase component 1: GDS87_07465; heptaprenyl diphosphate synthase component 2: hepT (GDS87_07475).
